# Protein translocation > nucleus > nucleocytoplasmic transport > nuclear pore complex (NPC) > outer ring > scaffold nucleoporin (NUP43)

Organism: Lupinus albus
Source: MapMan bin assignment (PLAZA 5.0)

Genes assigned to this bin (1):
- Lalb_Chr13g0300671

Identifier: 23.5.1.1.1.6
Parent bin: Protein translocation > nucleus > nucleocytoplasmic transport > nuclear pore complex (NPC) > outer ring
